Solute transport > primary active transport > P-type ATPase superfamily > P4 family
Brassica napus, MapMan bin assignment (PLAZA 5.0)

Identifier: 24.1.2.4
Parent bin: Solute transport > primary active transport > P-type ATPase superfamily
Child terms with annotated genes: Solute transport > primary active transport > P-type ATPase superfamily > P4 family > phospholipid flippase complex (53)

Solute transport > primary active transport > P-type ATPase superfamily > P4 family > phospholipid flippase complex (53):
- A01p28860
- A02p18150
- A02p33930
- A03p01970
- A03p37780
- A03p66120
- A05p17690
- A05p36720
- A06p08540
- A06p40840
- A06p42680
- A06p47370
- A07p12700
- A07p24060
- A07p27130
- A07p31840
- A07p35110
- A07p38860
- A08p00010
- A08p01040
- A09p22110
- A09p60350
- A09p60910
- A09p63220
- A09p65080
- A10p31200
- C01p36520
- C02p30180
- C02p44780
- C02p52190
- C03p02330
- C03p45850
- C03p92200
- C04p26310
- C05p10140
- C05p53820
- C05p55170
- C06p15770
- C06p29870
- C06p37410
- C06p41160
- C06p47010
- C07p18890
- C07p26900
- C07p29310
- C07p34440
- C07p37040
- C08p43840
- C08p44510
- C08p46710
- C08p48920
- C09p28240
- C09p71820
